Organism: Photobacterium profundum SS9, genome GCF_000196255.1 (Gammaproteobacteria); 9 of 11 orthologous groups of one pathway present.

- Gdh, Glucose 1-dehydrogenase (COG1063; EC 1.1.1.47): PBPR_RS08795 (WP_011218446.1, 343 aa)
- Gld, Glucose 1-dehydrogenase (COG2303; EC 1.1.5.9): PBPR_RS11205 (WP_011218899.1, 545 aa), PBPR_RS27225 (WP_011221752.1, 568 aa), PBPR_RS28265 (WP_011221933.1, 433 aa)
- GntF, Gluconate kinase (COG1070; EC 2.7.1.12): PBPR_RS02395 (WP_011217254.1, 483 aa)
- Gad, Gluconate dehydratase (COG4948; EC 4.2.1.39): PBPR_RS09635 (WP_041394737.1, 324 aa)
- CutA, Glyceraldehyde dehydrogenase large chain (COG1529; EC 1.2.99.8): PBPR_RS09800 (WP_011218640.1, 956 aa), PBPR_RS09845 (WP_011218648.1, 726 aa), PBPR_RS26810 (WP_011221677.1, 88 aa)
- CutB, Glyceraldehyde dehydrogenase medium chain (COG1319; EC 1.2.99.8): PBPR_RS09805 (WP_011218641.1, 264 aa), PBPR_RS09835 (WP_011218646.1, 299 aa)
- CutC, Glyceraldehyde dehydrogenase small chain (COG2080; EC 1.2.99.8): PBPR_RS09800 (WP_011218640.1, 956 aa), PBPR_RS09840 (WP_041394304.1, 160 aa)
- GckA, Glycerate 2-kinase (COG2379; EC 2.7.1.165): PBPR_RS11540 (WP_011218947.1, 435 aa)
- GarK, Glycerate 2-kinase (COG1929; EC 2.7.1.165): PBPR_RS16220 (WP_011219750.1, 378 aa)
Not found in this genome: Gnl (COG3386), GntK (COG3265)

Pathway or system: Non-phosphorylated Entner-Doudoroff pathway.
